A KEGG organism pathway
Organism: Brugia malayi (filaria) (Eukaryotes > Animals > other Ecdysozoa > Nematodes)
Projected from a reference pathway through KEGG orthologs, so not all of it need apply to this organism.
Only part of this genome's gene assignments is listed here.

## Reactions
* Paragloboside => nLc5Cer. UDP-N-acetyl-D-glucosamine + Paragloboside <=> UDP + nLc5Cer (R05975, EC 2.4.1.149). Catalysed by beta-1,3-N-acetylglucosaminyltransferase 4: Bm1_50875.

## Compounds on the reference map, across all species
Lc3Cer; Lc4Cer; (Gal)3 (Glc)1 (GlcNAc)1 (Cer)1; Type IB glycolipid; BLeb glycolipid; Type IA glycolipid; ALeb glycolipid; IV2Fuc-Lc4Cer; IV2Fuc,III4Fuc-Lc4Cer; Fuc-Lc4Cer; 3'-isoLM1; Fuc-3'-isoLM1; Paragloboside; IV3Gala-nLc4-Cer; Type II B antigen; Type II A antigen; IV2Fuc-nLc4Cer; III3,IV2Fuc-nLc4Cer; Gal-TypeIIA glycolipid; Type IIIH glycolipid; Type IIIA glycolipid; III3Fuc-nLc4Cer; Sialyl-6-paragloboside; Sialyl-3-paragloboside; IV3NeuAc,III3Fuc-nLc4Cer; 3',8'-LD1; nLc5Cer; nLc6Cer; nLc7Cer; nLc8Cer; VI2Fuc-nLc6; (Gal)3 (GalNAc)1 (Glc)1 (GlcNAc)2 (LFuc)1 (Cer)1; (Gal)4 (GalNAc)1 (Glc)1 (GlcNAc)2 (LFuc)1 (Cer)1; (Gal)4 (GalNAc)1 (Glc)1 (GlcNAc)2 (LFuc)2 (Cer)1; Type IIIAb; III3Fuc-nLc6Cer; (Gal)3 (Glc)1 (GlcNAc)3 (Cer)1; iso-nLc8Cer; (Gal)4 (Glc)1 (GlcNAc)3 (LFuc)2 (Cer)1; (Gal)6 (Glc)1 (GlcNAc)3 (LFuc)2 (Cer)1; (Gal)3 (Glc)1 (GlcNAc)2 (LFuc)2 (Cer)1; Trifucosyl Lewis y; (Gal)4 (Glc)1 (GlcNAc)2 (LFuc)1 (Cer)1; (Gal)4 (Glc)1 (GlcNAc)3 (LFuc)1 (Cer)1; (Gal)4 (Glc)1 (GlcNAc)3 (LFuc)2 (Cer)1; (Gal)4 (Glc)1 (GlcNAc)3 (LFuc)3 (Cer)1; VI6NeuAc-nLc6Cer; VI3NeuAc-nLc6Cer; V3Fuc-nLc6Cer; V3Fuc,III3Fuc-nLc6Cer; (Gal)3 (Glc)1 (GlcNAc)2 (LFuc)1 (Neu5Ac)1 (Cer)1; Lactosylceramide

This pathway is Glycosphingolipid biosynthesis - lacto and neolacto series - Brugia malayi (filaria).
KEGG pathway bmy00601
Class: Metabolism > Glycan biosynthesis and metabolism
